# Two-component system - Herbiconiux sp. L3-i23
KEGG pathway heh02020
Organism: Herbiconiux sp. L3-i23 (Prokaryotes > Bacteria > Actinomycetota > Herbiconiux)
Projected from a reference pathway through KEGG orthologs, so not all of it need apply to this organism.
Class: Environmental Information Processing > Signal transduction

Interactions and regulation (reference wiring, genes placed by orthology)
- Orthophosphate is linked to L3i23_25190 [senX3] (relation type not given).
- L3i23_25190 [senX3] activates regX3 by phosphorylation.
- regX3 induces expression of L3i23_25850 [ALP], L3i23_25300 [pstS] and L3i23_25190 [senX3].
- Potassium cation activates L3i23_16910 [kdpD].
- L3i23_16910 [kdpD] activates L3i23_16920 [kdpE] by phosphorylation.
- L3i23_16920 [kdpE] induces expression of kdpA, kdpB and kdpC.
- L3i23_17420 [trcS] activates L3i23_17410 [trcR] by phosphorylation.
- L3i23_04660 [mtrB] activates L3i23_04650 [mtrA] by phosphorylation.
- L3i23_04650 [mtrA] induces expression of L3i23_00010 [dnaA].
- L3i23_05610 [vanSAc] activates L3i23_05620 [vanRAc] by phosphorylation.
- L3i23_05620 [vanRAc] induces expression of L3i23_00920 [vanY]/L3i23_05630 [vanY].

Genes
- L3i23_25850: hypothetical protein [K01077; EC 3.1.3.1]
- L3i23_25190: two-component sensor histidine kinase [K07768; EC 2.7.13.3]
- regX3 (L3i23_25180): sensory transduction protein regX3 [K07776]
- L3i23_25300: phosphate-binding protein PstS [K02040]
- L3i23_16910: sensor histidine kinase [K07646; EC 2.7.13.3]
- L3i23_16920: DNA-binding response regulator [K07667]
- kdpA (L3i23_16880): potassium-transporting ATPase potassium-binding subunit [K01546]
- kdpB (L3i23_16890): potassium-transporting ATPase ATP-binding subunit [K01547; EC 7.2.2.6]
- kdpC (L3i23_16900): potassium-transporting ATPase KdpC subunit [K01548]
- L3i23_04660: two-component sensor histidine kinase [K07654; EC 2.7.13.3]
- L3i23_04650: DNA-binding response regulator [K07670]
- L3i23_00010: hypothetical protein [K02313]
- L3i23_17420: two-component sensor histidine kinase [K07656; EC 2.7.13.3]
- L3i23_17410: DNA-binding response regulator [K07672]
- L3i23_05610: two-component sensor histidine kinase [K18351; EC 2.7.13.3]
- L3i23_05620: DNA-binding response regulator [K18352]
- L3i23_00920: hypothetical protein [K07260; EC 3.4.17.14]
- L3i23_05630: D-alanyl-D-alanine carboxypeptidase [K07260; EC 3.4.17.14]
- L3i23_03020: hypothetical protein [K02283; EC 7.4.2.8]
- L3i23_16780: glutamine synthetase [K01915; EC 6.3.1.2]
- L3i23_16820: type I glutamate--ammonia ligase [K01915; EC 6.3.1.2]
- cydA (L3i23_18970): cytochrome ubiquinol oxidase subunit I [K00425; EC 7.1.1.7]
- cydB (L3i23_18960): cytochrome c oxidase assembly protein [K00426; EC 7.1.1.7]
- ptpA (L3i23_14470): low molecular weight protein-tyrosine-phosphatase [K25307; EC 3.1.3.48]
